Protein sumoylation in Oikopleura dioica

Class: Protein modification. Proteins placed by automatic annotation (unreviewed entries).

Other members. Genes: GSOID_T00000751001 (E4WSL4), GSOID_T00011375001 (E4WWV4)
